Regulon: gene14869-v1.0-hybrid targets
Species: Fragaria vesca
Database: PlantRegMap
Method: promoter scan with the factor's binding motif, no further support

Genes with the motif in their promoter (416):
gene28070-v1.0-hybrid, gene14234-v1.0-hybrid, gene11334-v1.0-hybrid, gene28571-v1.0-hybrid, gene23660-v1.0-hybrid, gene22205-v1.0-hybrid, gene31871-v1.0-hybrid, gene30807-v1.0-hybrid, gene16890-v1.0-hybrid, gene10819-v1.0-hybrid, gene09510-v1.0-hybrid, gene22893-v1.0-hybrid, gene11823-v1.0-hybrid, gene24456-v1.0-hybrid, gene02479-v1.0-hybrid, gene09848-v1.0-hybrid, gene13202-v1.0-hybrid, gene12171-v1.0-hybrid, gene03750-v1.0-hybrid, gene00863-v1.0-hybrid, gene22324-v1.0-hybrid, gene13468-v1.0-hybrid, gene05118-v1.0-hybrid, gene24783-v1.0-hybrid, gene26731-v1.0-hybrid,
gene10228-v1.0-hybrid, gene19301-v1.0-hybrid, gene03062-v1.0-hybrid, gene12094-v1.0-hybrid, gene13241-v1.0-hybrid, gene26888-v1.0-hybrid, gene11387-v1.0-hybrid, gene18017-v1.0-hybrid, gene19485-v1.0-hybrid, gene31234-v1.0-hybrid, gene14905-v1.0-hybrid, gene00464-v1.0-hybrid, gene19776-v1.0-hybrid, gene08617-v1.0-hybrid, gene01525-v1.0-hybrid, gene04571-v1.0-hybrid, gene29240-v1.0-hybrid, gene29316-v1.0-hybrid, gene13858-v1.0-hybrid, gene01431-v1.0-hybrid, gene09638-v1.0-hybrid, gene09883-v1.0-hybrid, gene01118-v1.0-hybrid, gene21024-v1.0-hybrid, gene09236-v1.0-hybrid,
gene10180-v1.0-hybrid, gene14966-v1.0-hybrid, gene09383-v1.0-hybrid, gene16779-v1.0-hybrid, gene15712-v1.0-hybrid, gene11086-v1.0-hybrid, gene22559-v1.0-hybrid, gene21023-v1.0-hybrid, gene26535-v1.0-hybrid, gene14916-v1.0-hybrid, gene07819-v1.0-hybrid, gene17161-v1.0-hybrid, gene09705-v1.0-hybrid, gene22723-v1.0-hybrid, gene21475-v1.0-hybrid, gene22435-v1.0-hybrid, gene28844-v1.0-hybrid, gene21019-v1.0-hybrid, gene32616-v1.0-hybrid, gene14260-v1.0-hybrid, gene34746-v1.0-hybrid, gene24467-v1.0-hybrid, gene10847-v1.0-hybrid, gene32092-v1.0-hybrid, gene20814-v1.0-hybrid,
gene08457-v1.0-hybrid, gene30551-v1.0-hybrid, gene03352-v1.0-hybrid, gene04483-v1.0-hybrid, gene16115-v1.0-hybrid, gene02643-v1.0-hybrid, gene20409-v1.0-hybrid, gene16424-v1.0-hybrid, gene17188-v1.0-hybrid, gene28916-v1.0-hybrid, gene09305-v1.0-hybrid, gene07686-v1.0-hybrid, gene08083-v1.0-hybrid, gene21982-v1.0-hybrid, gene18785-v1.0-hybrid, gene26234-v1.0-hybrid, gene04893-v1.0-hybrid, gene24342-v1.0-hybrid, gene30959-v1.0-hybrid, gene21186-v1.0-hybrid, gene23884-v1.0-hybrid, gene17264-v1.0-hybrid, gene13033-v1.0-hybrid, gene03386-v1.0-hybrid, gene14336-v1.0-hybrid,
gene29719-v1.0-hybrid, gene07958-v1.0-hybrid, gene27050-v1.0-hybrid, gene27725-v1.0-hybrid, gene23028-v1.0-hybrid, gene14889-v1.0-hybrid, gene09379-v1.0-hybrid, gene15597-v1.0-hybrid, gene13638-v1.0-hybrid, gene01646-v1.0-hybrid, gene12556-v1.0-hybrid, gene26194-v1.0-hybrid, gene24892-v1.0-hybrid, gene11552-v1.0-hybrid, gene20227-v1.0-hybrid, gene10416-v1.0-hybrid, gene19226-v1.0-hybrid, gene18079-v1.0-hybrid, gene27465-v1.0-hybrid, gene28398-v1.0-hybrid, gene09496-v1.0-hybrid, gene12276-v1.0-hybrid, gene04532-v1.0-hybrid, gene11721-v1.0-hybrid, gene19979-v1.0-hybrid,
gene32237-v1.0-hybrid, gene07581-v1.0-hybrid, gene30677-v1.0-hybrid, gene09177-v1.0-hybrid, gene27668-v1.0-hybrid, gene08280-v1.0-hybrid, gene14535-v1.0-hybrid, gene26191-v1.0-hybrid, gene00615-v1.0-hybrid, gene28729-v1.0-hybrid, gene14900-v1.0-hybrid, gene11484-v1.0-hybrid, gene16574-v1.0-hybrid, gene28283-v1.0-hybrid, gene28279-v1.0-hybrid, gene22724-v1.0-hybrid, gene18277-v1.0-hybrid, gene18908-v1.0-hybrid, gene11106-v1.0-hybrid, gene21606-v1.0-hybrid, gene26887-v1.0-hybrid, gene21027-v1.0-hybrid, gene22782-v1.0-hybrid, gene15173-v1.0-hybrid, gene13261-v1.0-hybrid,
gene29565-v1.0-hybrid, gene05405-v1.0-hybrid, gene16024-v1.0-hybrid, gene17152-v1.0-hybrid, gene29429-v1.0-hybrid, gene08116-v1.0-hybrid, gene05083-v1.0-hybrid, gene32077-v1.0-hybrid, gene24278-v1.0-hybrid, gene21953-v1.0-hybrid, gene19642-v1.0-hybrid, gene28397-v1.0-hybrid, gene26141-v1.0-hybrid, gene31815-v1.0-hybrid, gene03617-v1.0-hybrid, gene08246-v1.0-hybrid, gene03422-v1.0-hybrid, gene01172-v1.0-hybrid, gene25710-v1.0-hybrid, gene10864-v1.0-hybrid, gene30242-v1.0-hybrid, gene33419-v1.0-hybrid, gene29566-v1.0-hybrid, gene22926-v1.0-hybrid, gene21792-v1.0-hybrid,
gene25210-v1.0-hybrid, gene01084-v1.0-hybrid, gene09938-v1.0-hybrid, gene14989-v1.0-hybrid, gene01725-v1.0-hybrid, gene29331-v1.0-hybrid, gene00317-v1.0-hybrid, gene02223-v1.0-hybrid, gene23331-v1.0-hybrid, gene06112-v1.0-hybrid, gene26708-v1.0-hybrid, gene23605-v1.0-hybrid, gene25649-v1.0-hybrid, gene18724-v1.0-hybrid, gene23254-v1.0-hybrid, gene01262-v1.0-hybrid, gene12184-v1.0-hybrid, gene35004-v1.0-hybrid, gene08032-v1.0-hybrid, gene13731-v1.0-hybrid, gene03624-v1.0-hybrid, gene32523-v1.0-hybrid, gene19009-v1.0-hybrid, gene26673-v1.0-hybrid, gene02716-v1.0-hybrid,
gene00097-v1.0-hybrid, gene21320-v1.0-hybrid, gene02027-v1.0-hybrid, gene27065-v1.0-hybrid, gene06441-v1.0-hybrid, gene15740-v1.0-hybrid, gene01243-v1.0-hybrid, gene11950-v1.0-hybrid, gene19095-v1.0-hybrid, gene22217-v1.0-hybrid, gene17927-v1.0-hybrid, gene18416-v1.0-hybrid, gene15869-v1.0-hybrid, gene23644-v1.0-hybrid, gene27938-v1.0-hybrid, gene15493-v1.0-hybrid, gene12055-v1.0-hybrid, gene01595-v1.0-hybrid, gene00096-v1.0-hybrid, gene23964-v1.0-hybrid, gene28282-v1.0-hybrid, gene21652-v1.0-hybrid, gene03529-v1.0-hybrid, gene19303-v1.0-hybrid, gene03783-v1.0-hybrid,
gene30324-v1.0-hybrid, gene17396-v1.0-hybrid, gene00739-v1.0-hybrid, gene04570-v1.0-hybrid, gene25183-v1.0-hybrid, gene16867-v1.0-hybrid, gene15457-v1.0-hybrid, gene00594-v1.0-hybrid, gene14520-v1.0-hybrid, gene18145-v1.0-hybrid, gene12875-v1.0-hybrid, gene11309-v1.0-hybrid, gene18276-v1.0-hybrid, gene31695-v1.0-hybrid, gene23322-v1.0-hybrid, gene03648-v1.0-hybrid, gene17446-v1.0-hybrid, gene22640-v1.0-hybrid, gene21509-v1.0-hybrid, gene26036-v1.0-hybrid, gene11666-v1.0-hybrid, gene25880-v1.0-hybrid, gene32594-v1.0-hybrid, gene30790-v1.0-hybrid, gene21920-v1.0-hybrid,
gene00707-v1.0-hybrid, gene03061-v1.0-hybrid, gene26536-v1.0-hybrid, gene30350-v1.0-hybrid, gene03972-v1.0-hybrid, gene18146-v1.0-hybrid, gene01765-v1.0-hybrid, gene27939-v1.0-hybrid, gene22783-v1.0-hybrid, gene18090-v1.0-hybrid, gene11165-v1.0-hybrid, gene11822-v1.0-hybrid, gene30535-v1.0-hybrid, gene06618-v1.0-hybrid, gene02660-v1.0-hybrid, gene30767-v1.0-hybrid, gene11953-v1.0-hybrid, gene30760-v1.0-hybrid, gene02410-v1.0-hybrid, gene21137-v1.0-hybrid, gene14917-v1.0-hybrid, gene23893-v1.0-hybrid, gene03751-v1.0-hybrid, gene20089-v1.0-hybrid, gene25670-v1.0-hybrid,
gene14606-v1.0-hybrid, gene12447-v1.0-hybrid, gene26291-v1.0-hybrid, gene17217-v1.0-hybrid, gene16069-v1.0-hybrid, gene00256-v1.0-hybrid, gene02725-v1.0-hybrid, gene14225-v1.0-hybrid, gene34432-v1.0-hybrid, gene18732-v1.0-hybrid, gene17956-v1.0-hybrid, gene22111-v1.0-hybrid, gene25403-v1.0-hybrid, gene31307-v1.0-hybrid, gene26588-v1.0-hybrid, gene28887-v1.0-hybrid, gene07397-v1.0-hybrid, gene24140-v1.0-hybrid, gene10975-v1.0-hybrid, gene12859-v1.0-hybrid, gene11927-v1.0-hybrid, gene28917-v1.0-hybrid, gene01480-v1.0-hybrid, gene15329-v1.0-hybrid, gene25547-v1.0-hybrid,
gene06042-v1.0-hybrid, gene28635-v1.0-hybrid, gene25879-v1.0-hybrid, gene12001-v1.0-hybrid, gene30136-v1.0-hybrid, gene31778-v1.0-hybrid, gene25265-v1.0-hybrid, gene22927-v1.0-hybrid, gene24302-v1.0-hybrid, gene17943-v1.0-hybrid, gene23934-v1.0-hybrid, gene11587-v1.0-hybrid, gene28141-v1.0-hybrid, gene23303-v1.0-hybrid, gene20032-v1.0-hybrid, gene11769-v1.0-hybrid, gene20030-v1.0-hybrid, gene29894-v1.0-hybrid, gene25184-v1.0-hybrid, gene00151-v1.0-hybrid, gene27662-v1.0-hybrid, gene31937-v1.0-hybrid, gene16138-v1.0-hybrid, gene09987-v1.0-hybrid, gene00237-v1.0-hybrid,
gene27184-v1.0-hybrid, gene05024-v1.0-hybrid, gene18614-v1.0-hybrid, gene27937-v1.0-hybrid, gene29060-v1.0-hybrid, gene18955-v1.0-hybrid, gene24435-v1.0-hybrid, gene27751-v1.0-hybrid, gene19302-v1.0-hybrid, gene19425-v1.0-hybrid, gene13761-v1.0-hybrid, gene30449-v1.0-hybrid, gene01526-v1.0-hybrid, gene00322-v1.0-hybrid, gene28173-v1.0-hybrid, gene16135-v1.0-hybrid, gene23157-v1.0-hybrid, gene13240-v1.0-hybrid, gene08863-v1.0-hybrid, gene22710-v1.0-hybrid, gene01853-v1.0-hybrid, gene11485-v1.0-hybrid, gene31007-v1.0-hybrid, gene26709-v1.0-hybrid, gene18542-v1.0-hybrid,
gene12253-v1.0-hybrid, gene18239-v1.0-hybrid, gene22322-v1.0-hybrid, gene05007-v1.0-hybrid, gene23490-v1.0-hybrid, gene23965-v1.0-hybrid, gene20216-v1.0-hybrid, gene18649-v1.0-hybrid, gene14918-v1.0-hybrid, gene18717-v1.0-hybrid, gene23305-v1.0-hybrid, gene22310-v1.0-hybrid, gene20708-v1.0-hybrid, gene14197-v1.0-hybrid, gene02776-v1.0-hybrid, gene31718-v1.0-hybrid, gene14335-v1.0-hybrid, gene06409-v1.0-hybrid, gene14965-v1.0-hybrid, gene07478-v1.0-hybrid, gene29142-v1.0-hybrid, gene25623-v1.0-hybrid, gene28194-v1.0-hybrid, gene21981-v1.0-hybrid, gene05004-v1.0-hybrid,
gene18748-v1.0-hybrid, gene20316-v1.0-hybrid, gene10441-v1.0-hybrid, gene12967-v1.0-hybrid, gene23758-v1.0-hybrid, gene23382-v1.0-hybrid, gene31277-v1.0-hybrid, gene08913-v1.0-hybrid, gene13039-v1.0-hybrid, gene00590-v1.0-hybrid, gene08166-v1.0-hybrid, gene30302-v1.0-hybrid, gene10980-v1.0-hybrid, gene31696-v1.0-hybrid, gene15819-v1.0-hybrid, gene19250-v1.0-hybrid, gene31276-v1.0-hybrid, gene23378-v1.0-hybrid, gene02365-v1.0-hybrid, gene12323-v1.0-hybrid, gene23151-v1.0-hybrid, gene20022-v1.0-hybrid, gene17432-v1.0-hybrid, gene15622-v1.0-hybrid, gene17080-v1.0-hybrid,
gene27153-v1.0-hybrid, gene19515-v1.0-hybrid, gene20193-v1.0-hybrid, gene31869-v1.0-hybrid, gene10471-v1.0-hybrid, gene22433-v1.0-hybrid, gene19797-v1.0-hybrid, gene28486-v1.0-hybrid, gene32195-v1.0-hybrid, gene19753-v1.0-hybrid, gene26170-v1.0-hybrid, gene12060-v1.0-hybrid, gene18144-v1.0-hybrid, gene16444-v1.0-hybrid, gene16931-v1.0-hybrid, gene29772-v1.0-hybrid
